methylerythritol phosphate pathway

Organism: Streptococcus pneumoniae D39
Source: SPNE373153Cyc 17.0 (computationally predicted pathway/genome database)

Reaction steps:
1. H+ + pyruvate + D-glyceraldehyde 3-phosphate => 1-deoxy-D-xylulose 5-phosphate + CO2 (EC 2.2.1.7; DXS-RXN)
   enzyme: 1-deoxyxylulose-5-phosphate synthase, encoded by SPD_1957; located in cytoplasm; evidence: computational, PMID 15189570
2. 1-deoxy-D-xylulose 5-phosphate + NADPH + H+ => 2-C-methyl-D-erythritol-4-phosphate + NADP+ (EC 1.1.1.267; DXPREDISOM-RXN)
   no enzyme is linked to this step in the database
3. H+ + 2-C-methyl-D-erythritol-4-phosphate + CTP => 4-(cytidine 5'-diphospho)-2-C-methyl-D-erythritol + diphosphate (EC 2.7.7.60; 2.7.7.60-RXN)
   enzyme: 2-C-methyl-D-erythritol 4-phosphate cytidylyltransferase, encoded by ispD (SPD_1127); located in cytoplasm
4. 4-(cytidine 5'-diphospho)-2-C-methyl-D-erythritol + ATP => H+ + 2-phospho-4-(cytidine 5'-diphospho)-2-C-methyl-D-erythritol + ADP (EC 2.7.1.148; 2.7.1.148-RXN)
   no enzyme is linked to this step in the database
5. 2-phospho-4-(cytidine 5'-diphospho)-2-C-methyl-D-erythritol => 2-C-methyl-D-erythritol-2,4-cyclodiphosphate + cytidine-5'-monophosphate (EC 4.6.1.12; RXN0-302)
   enzyme: 2C-methyl-D-erythritol 2,4-cyclodiphosphate synthase, encoded by ispD (SPD_1127); located in cytoplasm; evidence: computational, PMID 15189570
6. 2-C-methyl-D-erythritol-2,4-cyclodiphosphate + 2 reduced ferredoxin + H+ => 1-hydroxy-2-methyl-2-(E)-butenyl 4-diphosphate + 2 oxidized ferredoxin + H2O (EC 1.17.7.1; RXN0-882)
   no enzyme is linked to this step in the database
7. 1-hydroxy-2-methyl-2-(E)-butenyl 4-diphosphate + NAD(P)H + H+ => isopentenyl diphosphate + NAD(P)+ + H2O (EC 1.17.1.2; ISPH2-RXN)
   no enzyme is linked to this step in the database
8. isopentenyl diphosphate <=> dimethylallyl diphosphate (EC 5.3.3.2; IPPISOM-RXN)
   enzyme: isopentenyl pyrophosphate isomerase, encoded by fni (SPD_0349); located in cytoplasm
9. 1-hydroxy-2-methyl-2-(E)-butenyl 4-diphosphate + NAD(P)H + H+ => dimethylallyl diphosphate + NAD(P)+ + H2O (EC 1.17.1.2; RXN0-884)
   no enzyme is linked to this step in the database
   follows step 6

Genes (3): SPD_1957, ispD, fni

Identifier: NONMEVIPP-PWY
Synonyms: nonmevalonate isopentenyl diphosphate biosynthesis; methylerythritol phosphate degradation; MEP degradation; deoxyxylulose phosphate pathway; DOXP pathway; Rohmer pathway; isopentenyl diphosphate biosynthesis -- mevalonate-independent; nonmevalonate isoprenoid pathway; MEP pathway
Pathway class: Polyprenyl Biosynthesis
Part of: superpathway of geranylgeranyldiphosphate biosynthesis II (via MEP)
Evidence: computational
